RNA polymerase - Corynebacterium lactis
KEGG pathway clw03020
Organism: Corynebacterium lactis (Prokaryotes > Bacteria > Actinomycetota > Corynebacterium)
Derived from the reference map by orthology, which does not show that the pathway is active here.
Class: Genetic Information Processing > Transcription

## Genes
* CLAC_01875: DNA-directed RNA polymerase subunit beta [K03043; EC 2.7.7.6]
* CLAC_01880: DNA-directed RNA polymerase subunit beta' [K03046; EC 2.7.7.6]
* CLAC_02135: DNA-directed RNA polymerase subunit alpha [K03040; EC 2.7.7.6]
* CLAC_06065: DNA-directed RNA polymerase subunit omega [K03060; EC 2.7.7.6]
